Sulfur relay system - Chthonomonas calidirosea
KEGG pathway ccz04122
Organism: Chthonomonas calidirosea (Prokaryotes > Bacteria > Armatimonadota > Chthonomonas)
The steps and any description are KEGG's general ones. This genome's genes are matched to them by orthology.
Class: Genetic Information Processing > Folding, sorting and degradation

Interactions and regulation (reference wiring, genes placed by orthology):
CCALI_00980 [iscS]/CCALI_01293 [iscS] activates CCALI_02773 [TST].
CCALI_01645 [moaD] binds CCALI_00532 [moeZR].
CCALI_00980 [iscS]/CCALI_01293 [iscS] activates CCALI_00532 [moeZR].

Genes:
CCALI_00980: Cysteine sulfinate desulfinase/cysteine desulfurase and related enzymes [K04487; EC 2.8.1.7]
CCALI_01293: Cysteine sulfinate desulfinase/cysteine desulfurase and related enzymes [K04487; EC 2.8.1.7]
CCALI_02773: Rhodanese-related sulfurtransferase [K01011; EC 2.8.1.1, 2.8.1.2]
CCALI_01918: tRNA (5-methylaminomethyl-2-thiouridylate)-methyltransferase [K00566; EC 2.8.1.13]
CCALI_01645: molybdopterin synthase subunit MoaD [K03636]
CCALI_00532: Dinucleotide-utilizing enzymes involved in molybdopterin and thiamine biosynthesis family 2 [K21147; EC 2.7.7.80, 2.7.7.-, 2.8.1.11, 2.8.1.-]
